A KEGG organism pathway
Organism: Lacticaseibacillus parahuelsenbergensis (Prokaryotes > Bacteria > Bacilli > Lacticaseibacillus)
Derived from the reference map by orthology, which does not show that the pathway is active here.
Only part of this genome's gene assignments is listed here.

[Genes]
  mnmA (LACPH_001203): tRNA-uridine 2-sulfurtransferase [K00566; EC 2.8.1.13]
  thiI (LACPH_001159): tRNA uracil 4-sulfurtransferase [K03151; EC 2.8.1.4]
  LACPH_000106: HesA/MoeB/ThiF family protein [K21029; EC 2.7.7.80]

This pathway is Sulfur relay system - Lacticaseibacillus parahuelsenbergensis.
KEGG pathway lpah04122
Class: Genetic Information Processing > Folding, sorting and degradation
